Nucleotide excision repair - Anarhichas minor (spotted wolffish)
KEGG pathway amir03420
Organism: Anarhichas minor (spotted wolffish) (Eukaryotes > Animals > Fishes > other Teleostei)
The steps and any description are KEGG's general ones. This genome's genes are matched to them by orthology.
Only part of this genome's gene assignments is listed here.
Class: Genetic Information Processing > Replication and repair

Nucleotide excision repair (NER) is a mechanism to recognize and repair bulky DNA damage caused by compounds, environmental carcinogens, and exposure to UV-light. In humans hereditary defects in the NER pathway are linked to at least three diseases: xeroderma pigmentosum (XP), Cockayne syndrome (CS), and trichothiodystrophy (TTD). The repair of damaged DNA involves at least 30 polypeptides within two different sub-pathways of NER known as transcription-coupled repair (TCR-NER) and global genome repair (GGR-NER). TCR refers to the expedited repair of lesions located in the actively transcribed strand of genes by RNA polymerase II (RNAP II). In GGR-NER the first step of damage recognition involves XPC-hHR23B complex together with XPE complex (in prokaryotes, uvrAB complex). The following steps of GGR-NER and TCR-NER are similar.

Genes:
* cdk7 (142957213): cyclin-dependent kinase 7 [K02202; EC 2.7.11.22, 2.7.11.23]
* pole (142957644): DNA polymerase epsilon subunit 1 [K02324; EC 2.7.7.7]
* pole2 (142968161): DNA polymerase epsilon subunit 2 [K02325; EC 2.7.7.7]
* pole3 (142934246): DNA polymerase epsilon subunit 3 [K02326; EC 2.7.7.7]
* pold1 (142944980): DNA polymerase delta subunit 1 [K02327; EC 2.7.7.7]
* pold2 (142964219): DNA polymerase delta subunit 2 [K02328]
* polr2a (142971778): DNA-directed RNA polymerase II subunit RPB1 [K03006; EC 2.7.7.6]
* polr2l (142969838): DNA-directed RNA polymerases I, II, and III subunit RPABC5 [K03007]
* polr2j (142954743): DNA-directed RNA polymerase II subunit RPB11 [K03008]
* polr2k (142965413): DNA-directed RNA polymerases I, II, and III subunit RPABC4 [K03009]
* polr2eb (142946367): DNA-directed RNA polymerases I, II, and III subunit RPABC1 [K03013]
* polr2f (142942069): DNA-directed RNA polymerases I, II, and III subunit RPABC2 [K03014]
* 142946672: DNA-directed RNA polymerases I, II, and III subunit RPABC3 [K03016]
* polr2h (142946674): DNA-directed RNA polymerases I, II, and III subunit RPABC3 [K03016]
* gtf2h1 (142947549): transcription initiation factor TFIIH subunit 1 [K03141]
* gtf2h2 (142957462): transcription initiation factor TFIIH subunit 2 [K03142]
* gtf2h4 (142965065): transcription initiation factor TFIIH subunit 4 [K03144]
* pole4 (142946963): DNA polymerase epsilon subunit 4 [K03506; EC 2.7.7.7]
* rbx1 (142942545): E3 ubiquitin-protein ligase RBX1 [K03868; EC 2.3.2.32]
* pcna (142957414): proliferating cell nuclear antigen [K04802]
* rpa1 (142959553): replication factor A1 [K07466]
* cul4a (142933519): cullin 4 [K10609]
* cul4b (142962385): cullin 4 [K10609]
* ddb1 (142934159): DNA damage-binding protein 1 [K10610]
* rfc1 (142949380): replication factor C subunit 1 [K10754]
* rfc4 (142935081): replication factor C subunit 2/4 [K10755]
* rfc2 (142960130): replication factor C subunit 2/4 [K10755]
* rfc3 (142960578): replication factor C subunit 3/5 [K10756]
* rfc5 (142964305): replication factor C subunit 3/5 [K10756]
* rad23aa (142940061): UV excision repair protein RAD23 [K10839]
* ercc6 (142932920): DNA excision repair protein ERCC-6 [K10841]
* ercc2 (142971444): DNA excision repair protein ERCC-2 [K10844; EC 5.6.2.3]
* gtf2h5 (142942269): TFIIH basal transcription factor complex TTD-A subunit [K10845]
* xpa (142948373): DNA-repair protein complementing XP-A cells [K10847]
